XMP biosynthesis via salvage pathway in Budvicia aquatica

Class: Purine metabolism. Proteins placed by automatic annotation (unreviewed entries).

Sub-pathway: XMP from xanthine
Step 1 of 1: xanthine phosphoribosyltransferase (EC 2.4.2.22); hypoxanthine phosphoribosyltransferase (EC 2.4.2.8). Genes: gpt (CRN84_21210, A0A2C6D1J2)
  XMP + diphosphate = xanthine + 5-phospho-alpha-D-ribose 1-diphosphate [RHEA:10800]
  IMP + diphosphate = hypoxanthine + 5-phospho-alpha-D-ribose 1-diphosphate [RHEA:17973]
  GMP + diphosphate = guanine + 5-phospho-alpha-D-ribose 1-diphosphate [RHEA:25424]
